MapMan bin: Protein homeostasis > proteolysis > cysteine-type peptidase activities
Species: Fragaria vesca
Database: MapMan bin assignment (PLAZA 5.0)
Identifier: 19.4.1
Parent bin: Protein homeostasis > proteolysis
Child terms with annotated genes: Protein homeostasis > proteolysis > cysteine-type peptidase activities > C1-class protease (Papain) (28); Protein homeostasis > proteolysis > cysteine-type peptidase activities > C2-class calcium-activated protease (Phytocalpain) (4); Protein homeostasis > proteolysis > cysteine-type peptidase activities > C13-class asparaginyl endopeptidase (Legumain) (8); Protein homeostasis > proteolysis > cysteine-type peptidase activities > C15-class pyrrolidone-carboxylate peptidase (2); Protein homeostasis > proteolysis > cysteine-type peptidase activities > C26-class gamma-glutamyl peptidase (2); Protein homeostasis > proteolysis > cysteine-type peptidase activities > C50-class protease separase (AESP) (2); Protein homeostasis > proteolysis > cysteine-type peptidase activities > C97-class peptidase (PPPDE) (8)

Protein homeostasis > proteolysis > cysteine-type peptidase activities > C1-class protease (Papain) (28):
FvH4_1g08760, FvH4_1g16530, FvH4_1g23580, FvH4_1g25910, FvH4_1g25982, FvH4_2g05500, FvH4_2g09940, FvH4_2g16940, FvH4_2g17070, FvH4_2g33910, FvH4_2g38850, FvH4_2g38940, FvH4_3g07970, FvH4_3g14350, FvH4_3g14380, FvH4_3g20730, FvH4_3g40500, FvH4_5g18400, FvH4_6g27180, FvH4_6g27320, FvH4_6g33300, FvH4_6g33310, FvH4_7g09480, FvH4_7g13000, FvH4_7g13320,
FvH4_7g13600, FvH4_7g18550, FvH4_7g18600

Protein homeostasis > proteolysis > cysteine-type peptidase activities > C2-class calcium-activated protease (Phytocalpain) (4):
- FvH4_3g45640
- FvH4_3g45670
- FvH4_3g45710
- FvH4_3g45741

Protein homeostasis > proteolysis > cysteine-type peptidase activities > C13-class asparaginyl endopeptidase (Legumain) (8):
- FvH4_2g32190
- FvH4_4g20610
- FvH4_5g00370
- FvH4_5g23280
- FvH4_4g20580
- FvH4_6g36630
- FvH4_6g36640
- FvH4_6g36620

Protein homeostasis > proteolysis > cysteine-type peptidase activities > C15-class pyrrolidone-carboxylate peptidase (2):
- FvH4_4g32860
- FvH4_6g08120

Protein homeostasis > proteolysis > cysteine-type peptidase activities > C26-class gamma-glutamyl peptidase (2):
- FvH4_7g12720
- FvH4_2g11460

Protein homeostasis > proteolysis > cysteine-type peptidase activities > C50-class protease separase (AESP) (2):
FvH4_5g29930 FvH4_3g35420

Protein homeostasis > proteolysis > cysteine-type peptidase activities > C97-class peptidase (PPPDE) (8):
FvH4_7g30180, FvH4_5g19770, FvH4_6g28860, FvH4_1g03840, FvH4_2g40830, FvH4_2g08250, FvH4_2g40100, FvH4_4g33290
